Pathway: Efferocytosis - Siniperca chuatsi (mandarin fish)
KEGG pathway schu04148
Organism: Siniperca chuatsi (mandarin fish) (Eukaryotes > Animals > Fishes > other Teleostei)
Projected from a reference pathway through KEGG orthologs, so not all of it need apply to this organism.
Class: Cellular Processes > Transport and catabolism

Interactions and regulation (reference wiring, genes placed by orthology):
  Key: -> activation, -| inhibition, => induced expression, =| repressed expression, --- binding, -+- dissociation, ..> indirect effect, -/- lost interaction, ... state change.
  casp3a/122879777 [CASP3] -> xkr9 group (xkr9, xkr6b, xkr6a, xkr7b, xkr7a, xkr4)
  casp3a/122879777 [CASP3] -| atp8a2 group (atp8a2, atp8a1, atp11a, atp11b, atp11c, 122885743 [ATP11])
  xkr9 group --- bsg
  xkr9 group ... Phosphatidylserine
  Phosphatidylserine --- mfge8b/122867405 [MFGE8]; gas6; pros1; adgrb1a/122864667 [ADGRB1]; stab1/stab2
  mfge8b/122867405 [MFGE8] --- itgav
  itgav --- itgb3a/itgb5/122867200 [ITGB3]
  itgb3a/itgb5/122867200 [ITGB3] --- ptk2aa/122881575 [PTK2]
  ptk2aa/122881575 [PTK2] phosphorylates bcar1
  bcar1 --- crkl/crk/122887817 [CRK]
  crkl/crk/122887817 [CRK] -> dock1 (binding/association)
  dock1 -> 122867758 [RAC1]/122869368 [RAC1]
  122867758 [RAC1]/122869368 [RAC1] -> abca7 group (abca7, abca1b, 122870371 [ABCA1], 122874137 [ABCA1])
  gas6 --- mertka; 122879495 [AXL]; tyro3
  mertka -> mapk1 (indirect effect)
  mapk1 => ptgs2b; atp2a2b group (atp2a2b, atp2a1l, atp2a2a, atp2a3, si:dkey-28b4.8) (indirect effect)
  ptgs2b -> Prostaglandin E2 (indirect effect)
  Prostaglandin E2 -> ptger2a group (ptger2a, ptger4b, ptger4a, ptger4c, 122878154 [PTGER4])
  ptger2a group -> creb1b/122871865 [CREB1] (indirect effect)
  creb1b/122871865 [CREB1] => tgfb1a
  atp2a2b group -| camk2b2 group (camk2b2, camk2d1, camk2d2, camk2b1, camk2g2, camk2a, 122867283 [CAMK2]) (indirect effect)
  camk2b2 group phosphorylates mapk14b group (mapk14b, mapk11, mapk12a, mapk13, mapk14a, 122871339 [P38], zgc:171775)
  mapk14b group phosphorylates mapkapk2a/mapkapk2b
  mapkapk2a/mapkapk2b ... 122884911 [ALOX5] (phosphorylation)
  122879495 [AXL] --- elmo1
  elmo1 --- dock1
  tyro3 --- elmo1
  pros1 --- mertka; tyro3
  adgrb1a/122864667 [ADGRB1] --- elmo1
  stab1/stab2 --- gulp1a
  gulp1a -> 122867758 [RAC1]/122869368 [RAC1]
  atp8a2 group --- tmem30b group (tmem30b, cdc50aa, cdc50c, 122863116 [TMEM30])
  atp8a2 group ... Phosphatidylserine
  ATP --- 122879468 [P2RY2]/122879464 [P2RY6]/122878750 [P2RY12]
  UTP --- 122879468 [P2RY2]/122879464 [P2RY6]/122878750 [P2RY12]
  Sphingosine 1-phosphate --- s1pr1
  s1pr1 -> nfatc2a group (nfatc2a, nfatc1, nfatc3a, nfatc3b, nfatc4, 122884853 [NFATC2], 122881863 [NFATC1])
  nfatc2a group => hif1aa group (hif1aa, epas1a, hif1al, arnt)
  hif1aa group => epoa
  epoa --- epor
  epor -> jak2a/jak2b
  jak2a/jak2b phosphorylates mapk1
  mapk1 -> cebpb
  cebpb => pparg
  pparg --- rxraa/rxrbb
  pparg => mertka; gas6; mfge8b/122867405 [MFGE8]; cd36
  thbs1b/122861455 [THBS1] --- cd36
  cd36 -> map2k1/map2k2a/map2k2b (indirect effect)
  map2k1/map2k2a/map2k2b phosphorylates mapk1
  ano6 group (ano6, ano3, ano5b, ano5a, ano7, ano11, ano9b, 122871278 [ANO4], 122875390 [ANO9]) ... Phosphatidylserine
  calr/calr3a/calr3b --- lrp1ab/122888184 [LRP1]; 122882614 [C1QA]/122882625 [C1QB]/122882617 [C1QG]
  122882614 [C1QA]/122882625 [C1QB]/122882617 [C1QG] --- lrp1ab/122888184 [LRP1]; scarf1
  lrp1ab/122888184 [LRP1] --- gulp1a
  scarf1 --- gulp1a
  pecam1b --- pecam1b
  pecam1b -> ptpn6
  adam17a group (adam17a, adam17b, adam10a, adam9b, adam9a, 122874550 [ADAM10], si:ch1073-396h14.1) -| mertka
  megf10/megf11/122878957 [MEGF10_11] --- 122882614 [C1QA]/122882625 [C1QB]/122882617 [C1QG]; gulp1a
  122881779 [SIRPA_B1_G] -> ptpn6; ptpn11a/ptpn11b; pecam1b
  rab5b group (rab5b, rab5c, 122864828 [RAB5A], 122881230 [RAB5A], 122867179 [RAB5C]) --- tgfbrap1 group (tgfbrap1, vps8, vps11, vps16, vps18, vps33a, si:ch211-266g18.9)
  S-Adenosyl-L-methionine -> 122861418 [DNMT3]/122862743 [DNMT3]
  122861418 [DNMT3]/122862743 [DNMT3] -| dusp7 group (dusp7, dusp4, dusp16, dusp5, dusp8a, dusp2, si:ch211-195b15.8, 122883582 [DUSP2S]) (indirect effect)
  dusp7 group -| mapk1
  NAD+ -> sirt1
  sirt1 -> pbx1a/122877749 [PBX1]
  pbx1a/122877749 [PBX1] => il10
  slc66a1/122879534 [PQLC2] ... L-Arginine
  vps11 group (vps11, vps16, vps18, vps33a, vps39, vps41) --- 122866819 [RAB7A]/122888759 [RAB7A]
  lipf -> nr1h3; ppardb/pparg
  nr1h3 => abca7 group; tgfb1a
  pla2g15 -> ppardb/pparg

Genes:
  122875457: cytochrome b-c1 complex subunit Rieske, mitochondrial-like [K00411; EC 7.1.1.8]
  122884911: arachidonate 5-lipoxygenase [K00461; EC 1.13.11.34]
  lipf (122868195): gastric triacylglycerol lipase [K01052; EC 3.1.1.13]
  122879677: caspase a-like isoform X1 [K01370; EC 3.4.22.36]
  arg2 (122862172): arginase-2, mitochondrial [K01476; EC 3.5.3.1]
  arg1 (122867425): arginase-1 [K01476; EC 3.5.3.1]
  odc1 (122861469): ornithine decarboxylase [K01581; EC 4.1.1.17]
  casp3a (122873701): caspase-3a [K02187; EC 3.4.22.56]
  122879777: caspase 3 [K02187; EC 3.4.22.56]
  122873779: pannexin-1-like isoform X1 [K03443]
  122879339: pannexin-1-like isoform X1 [K03443]
  pros1 (122877925): protein S [K03908]
  122882614: complement C1q subcomponent subunit A [K03986]
  122882625: complement C1q subcomponent subunit B [K03987]
  122882617: complement C1q subcomponent subunit C [K03988]
  ptger2a (122872255): prostaglandin E receptor 2a (subtype EP2) [K04259]
  ptger4b (122866159): prostaglandin E receptor 4 (subtype EP4) b [K04261]
  ptger4a (122876909): prostaglandin E receptor 4 (subtype EP4) a [K04261]
  122878154: prostaglandin E2 receptor EP4 subtype-like [K04261]
  ptger4c (122887259): prostaglandin E receptor 4 (subtype EP4) c [K04261]
  122879468: P2Y purinoceptor 2-like isoform X1 [K04269]
  122879464: P2Y purinoceptor 3 isoform X1 [K04272]
  s1pr1 (122877741): sphingosine 1-phosphate receptor 1 [K04288]
  122878750: P2Y purinoceptor 12-like [K04298]
  map2k1 (122875138): dual specificity mitogen-activated protein kinase kinase 1 [K04368; EC 2.7.12.2]
  map2k2a (122877476): dual specificity mitogen-activated protein kinase kinase 2a [K04369; EC 2.7.12.2]
  map2k2b (122886281): dual specificity mitogen-activated protein kinase kinase 2b [K04369; EC 2.7.12.2]
  mapk1 (122876093): mitogen-activated protein kinase 1 [K04371; EC 2.7.11.24]
  122867758: ras-related C3 botulinum toxin substrate 1-like isoform X1 [K04392]
  122869368: ras-related C3 botulinum toxin substrate 1 isoform X1 [K04392]
  122865138: caspase 7 [K04397; EC 3.4.22.60]
  122865510: caspase 7 [K04397; EC 3.4.22.60]
  casp7 (122867206): caspase-7 isoform X1 [K04397; EC 3.4.22.60]
  crkl (122866117): crk-like protein [K04438]
  crk (122878707): adapter molecule crk [K04438]
  122887817: C-crk adapter molecule crk [K04438]
  mapk14b (122868217): mitogen-activated protein kinase 14B isoform X1 [K04441; EC 2.7.11.24]
  mapk11 (122871338): mitogen-activated protein kinase 11 [K04441; EC 2.7.11.24]
  122871339: mitogen-activated protein kinase 12-like [K04441; EC 2.7.11.24]
  mapk12a (122874303): mitogen-activated protein kinase 12 isoform X1 [K04441; EC 2.7.11.24]
  zgc:171775 (122882679): STKc_p38 domain-containing protein isoform X1 [K04441; EC 2.7.11.24]
  mapk13 (122883274): mitogen-activated protein kinase 13 [K04441; EC 2.7.11.24]
  mapk14a (122883528): mitogen-activated protein kinase 14A isoform X1 [K04441; EC 2.7.11.24]
  mapkapk2a (122867750): MAP kinase-activated protein kinase 2 [K04443; EC 2.7.11.1]
  mapkapk2b (122883345): MAP kinase-activated protein kinase 2b isoform X1 [K04443; EC 2.7.11.1]
  nfatc1 (122864285): nuclear factor of activated T-cells, cytoplasmic 1 isoform X1 [K04446]
  122881863: nuclear factor of activated T-cells, cytoplasmic 1-like isoform X1 [K04446]
  jak2a (122865336): tyrosine-protein kinase JAK2a [K04447; EC 2.7.10.2]
  jak2b (122875783): tyrosine-protein kinase JAK2 [K04447; EC 2.7.10.2]
  dusp7 (122863083): dual specificity protein phosphatase 7 [K04459; EC 3.1.3.16, 3.1.3.48]
  dusp4 (122865691): dual specificity protein phosphatase 4 [K04459; EC 3.1.3.16, 3.1.3.48]
  si:ch211-195b15.8 (122869585): dual specificity protein phosphatase 16 isoform X1 [K04459; EC 3.1.3.16, 3.1.3.48]
  dusp16 (122871538): dual specificity protein phosphatase 16 [K04459; EC 3.1.3.16, 3.1.3.48]
  dusp5 (122873647): dual specificity protein phosphatase 5 [K04459; EC 3.1.3.16, 3.1.3.48]
  dusp8a (122874265): dual specificity protein phosphatase 8a isoform X1 [K04459; EC 3.1.3.16, 3.1.3.48]
  dusp2 (122875979): dual specificity protein phosphatase 2 [K04459; EC 3.1.3.16, 3.1.3.48]
  122883582: dual specificity protein phosphatase 7-like [K04459; EC 3.1.3.16, 3.1.3.48]
  ppardb (122883541): peroxisome proliferator-activated receptor delta b [K04504]
  camk2b2 (122865659): calcium\/calmodulin-dependent protein kinase type II subunit beta isoform X1 [K04515; EC 2.7.11.17]
  122867283: calcium\/calmodulin-dependent protein kinase type II subunit gamma-like isoform X1 [K04515; EC 2.7.11.17]
  camk2d1 (122869878): calcium/calmodulin-dependent protein kinase type II delta 1 chain isoform X1 [K04515; EC 2.7.11.17]
  camk2d2 (122873499): calcium/calmodulin-dependent protein kinase type II delta 2 chain isoform X1 [K04515; EC 2.7.11.17]
  camk2b1 (122876853): calcium/calmodulin-dependent protein kinase (CaM kinase) II beta 1 isoform X1 [K04515; EC 2.7.11.17]
  camk2g2 (122884075): calcium/calmodulin-dependent protein kinase type II delta chain isoform X1 [K04515; EC 2.7.11.17]
  camk2a (122888025): LOW QUALITY PROTEIN: calcium/calmodulin-dependent protein kinase type II subunit alpha [K04515; EC 2.7.11.17]
  lrp1ab (122883025): low-density lipoprotein receptor-related protein 1 (alpha-2-macroglobulin receptor) [K04550]
  122888184: low-density lipoprotein receptor-related protein 1 (alpha-2-macroglobulin receptor) [K04550]
  122864667: adhesion G protein-coupled receptor B1-like isoform X1 [K04596]
  adgrb1a (122881921): adhesion G protein-coupled receptor B1 isoform X1 [K04596]
  122873582: sphingosine kinase [K04718; EC 2.7.1.91]
  sphk2 (122881924): sphingosine kinase 2 [K04718; EC 2.7.1.91]
  epor (122868425): erythropoietin receptor [K05079]
  122879495: tyrosine-protein kinase receptor UFO isoform X1 [K05115; EC 2.7.10.1]
  tyro3 (122861951): tyrosine-protein kinase receptor TYRO3 isoform X1 [K05116; EC 2.7.10.1]
  mertka (122883894): tyrosine-protein kinase Mer [K05117; EC 2.7.10.1]
  epoa (122869644): erythropoietin [K05437]
  il10 (122867749): interleukin-10 [K05443]
  gas6 (122876798): growth arrest-specific 6 [K05464]
  122870371: phospholipid-transporting ATPase ABCA1-like isoform X1 [K05641]
  122874137: phospholipid-transporting ATPase ABCA1-like isoform X1 [K05641]
  abca7 (122878143): phospholipid-transporting ATPase ABCA1 isoform X1 [K05641]
  abca1b (122880511): phospholipid-transporting ATPase ABCA1b isoform X1 [K05641]
  ptpn6 (122882032): tyrosine-protein phosphatase non-receptor type 6 isoform X1 [K05697; EC 3.1.3.48]
  ptk2aa (122864944): protein tyrosine kinase 2aa isoform X1 [K05725; EC 2.7.10.2]
  122881575: focal adhesion kinase 1-like isoform X1 [K05725; EC 2.7.10.2]
  bcar1 (122874521): breast cancer anti-estrogen resistance protein 1 isoform X1 [K05726]
  atp2a2b (122865420): sarcoplasmic/endoplasmic reticulum calcium ATPase 2b isoform X1 [K05853; EC 7.2.2.10]
  atp2a1l (122867949): ATPase sarcoplasmic/endoplasmic reticulum Ca2+ transporting 1, like isoform X1 [K05853; EC 7.2.2.10]
  si:dkey-28b4.8 (122873219): sarcoplasmic/endoplasmic reticulum calcium ATPase 2 [K05853; EC 7.2.2.10]
  atp2a2a (122877047): sarcoplasmic/endoplasmic reticulum calcium ATPase 2 isoform X1 [K05853; EC 7.2.2.10]
  atp2a3 (122888178): sarcoplasmic/endoplasmic reticulum calcium ATPase 1 isoform X1 [K05853; EC 7.2.2.10]
  122871865: cyclic AMP-responsive element-binding protein 1 isoform X1 [K05870]
  creb1b (122885778): cyclic AMP-responsive element-binding protein 1b [K05870]
  adam17a (122861718): disintegrin and metalloproteinase domain-containing protein 17 [K06059; EC 3.4.24.86]
  adam17b (122862643): disintegrin and metalloproteinase domain-containing protein 17 [K06059; EC 3.4.24.86]
  pla2g15 (122875482): lysophospholipase III [K06129; EC 3.1.1.5]
  cd36 (122871391): platelet glycoprotein 4 [K06259]
  pecam1b (122872786): platelet endothelial cell adhesion molecule isoform X1 [K06471]
  itgav (122885133): integrin alpha-V [K06487]
  122867200: integrin beta-3-like isoform X1 [K06493]
  itgb3a (122868677): integrin beta-3a [K06493]
  bsg (122878189): basigin isoform X1 [K06535]
  122881779: signal-regulatory protein alpha/beta1/gamma [K06551]
  itgb5 (122885510): integrin beta-5 [K06588]
  122874550: disintegrin and metalloproteinase domain-containing protein 10 [K06704; EC 3.4.24.81]
  si:ch1073-396h14.1 (122877697): disintegrin and metalloproteinase domain-containing protein 10 [K06704; EC 3.4.24.81]
  adam10a (122878274): disintegrin and metalloproteinase domain-containing protein 10 [K06704; EC 3.4.24.81]
  adam9b (122867342): disintegrin and metalloproteinase domain-containing protein 9 [K06834; EC 3.4.24.-]
  adam9a (122876768): disintegrin and metalloproteinase domain-containing protein 9 [K06834; EC 3.4.24.-]
  ptpn11a (122865353): tyrosine-protein phosphatase non-receptor type 11 isoform X1 [K07293; EC 3.1.3.48]
  ptpn11b (122882941): tyrosine-protein phosphatase non-receptor type 11b isoform X1 [K07293; EC 3.1.3.48]
  slc2a1b (122861714): solute carrier family 2, facilitated glucose transporter member 1 [K07299]
  slc2a1c (122862176): solute carrier family 2, facilitated glucose transporter member 1 [K07299]
  122883729: solute carrier family 2, facilitated glucose transporter member 1-like [K07299]
  rab14l (122865162): RAB14, member RAS oncogene family, like isoform X1 [K07881]
  122876793: ras-related protein Rab-14-like [K07881]
  122864828: ras-related protein Rab-5A isoform X1 [K07887]
  122881230: ras-related protein Rab-5A-like isoform X1 [K07887]
  rab5b (122885763): ras-related protein Rab-5B [K07888]
  122867179: ras-related protein Rab-5C-like [K07889]
  rab5c (122868951): ras-related protein Rab-5C [K07889]
  122866819: ras-related protein rab7-like [K07897; EC 3.6.5.2]
  122888759: ras-related protein rab7 [K07897; EC 3.6.5.2]
  122885683: Ras-related protein Rab-17 [K07909]
  calr (122877498): calreticulin [K08057]
  calr3a (122877731): calreticulin [K08057]
  calr3b (122887592): calreticulin [K08057]
  122882570: monocarboxylate transporter 1-like [K08179]
  slc16a1a (122884680): monocarboxylate transporter 1a [K08179]
  hif1aa (122861502): hypoxia inducible factor 1 subunit alpha a [K08268]
  epas1a (122867301): endothelial PAS domain-containing protein 1 isoform X1 [K08268]
  hif1al (122878459): hypoxia inducible factor 1 subunit alpha, like isoform X1 [K08268]
  gpr132b (122863398): probable G-protein coupled receptor 132b isoform X1 [K08426]
  si:dkey-165a24.9 (122869852): G-protein coupled receptor 4 [K08426]
  rxraa (122865845): retinoic acid receptor RXR-alpha-A isoform X1 [K08524]
  rxrbb (122881401): retinoic acid receptor RXR-beta-B isoform X1 [K08524]
  pparg (122887596): peroxisome proliferator-activated receptor gamma isoform X1 [K08530]
  nr1h3 (122878755): oxysterols receptor LXR-alpha isoform X1 [K08536]
  122867814: carnitine O-palmitoyltransferase 1, liver isoform [K08765; EC 2.3.1.21]
  cpt1a2b (122868402): carnitine O-palmitoyltransferase 1, liver isoform isoform X1 [K08765; EC 2.3.1.21]
  cpt1b (122874692): carnitine O-palmitoyltransferase 1, muscle isoform isoform X1 [K08765; EC 2.3.1.21]
  cpt1ab (122874800): carnitine O-palmitoyltransferase 1, liver isoform isoform X1 [K08765; EC 2.3.1.21]
  arnt (122882322): aryl hydrocarbon receptor nuclear translocator isoform X1 [K09097]
  122877749: pre-B-cell leukemia transcription factor 1 isoform X1 [K09355]
  pbx1a (122887045): pre-B-cell leukemia homeobox 1a isoform X1 [K09355]
  cebpb (122883632): LOW QUALITY PROTEIN: CCAAT/enhancer-binding protein beta [K10048]
  ch25hl2 (122865793): cholesterol 25-hydroxylase [K10223; EC 1.14.99.38]
  ch25h (122868180): cholesterol 25-hydroxylase [K10223; EC 1.14.99.38]
  ch25hl1.1 (122874357): cholesterol 25-hydroxylase [K10223; EC 1.14.99.38]
  122875159: cholesterol 25-hydroxylase [K10223; EC 1.14.99.38]
  ch25hl3 (122876359): cholesterol 25-hydroxylase [K10223; EC 1.14.99.38]
  122884397: cholesterol 25-hydroxylase [K10223; EC 1.14.99.38]
  sirt1 (122884868): NAD-dependent protein deacetylase sirtuin-1 [K11411; EC 2.3.1.286]
  ptgs2b (122877625): prostaglandin-endoperoxide synthase 2 [K11987; EC 1.14.99.1]
  elmo1 (122864031): engulfment and cell motility protein 1 isoform X1 [K12366]
  sgk1 (122863241): serine/threonine-protein kinase Sgk1 isoform X1 [K13302; EC 2.7.11.1]
  si:ch211-195b13.1 (122865010): STKc_SGK domain-containing protein isoform X1 [K13302; EC 2.7.11.1]
  sgk2b (122881638): serine/threonine-protein kinase Sgk2b [K13302; EC 2.7.11.1]
  tgfb1a (122879501): transforming growth factor, beta 1a [K13375]
  dock1 (122867401): dedicator of cytokinesis protein 1 isoform X1 [K13708]
  atp8a2 (122866272): phospholipid-transporting ATPase [K14802; EC 7.6.2.1]
  atp8a1 (122880784): phospholipid-transporting ATPase [K14802; EC 7.6.2.1]
  pla2g6 (122871804): 85/88 kDa calcium-independent phospholipase A2 isoform X1 [K16343; EC 3.1.1.4]
  122861455: thrombospondin-1-like [K16857]
  thbs1b (122863142): thrombospondin-1 [K16857]
  122867405: EGF-like repeat and discoidin I-like domain-containing protein 3 isoform X1 [K17253]
  mfge8b (122874616): milk fat globule EGF and factor V/VIII domain containing b isoform X1 [K17253]
  nfatc2a (122883134): nuclear factor of activated T-cells, cytoplasmic 2 isoform X1 [K17332]
  122884853: nuclear factor of activated T-cells, cytoplasmic 2-like isoform X1 [K17332]
  nfatc3a (122873658): nuclear factor of activated T-cells, cytoplasmic 3 [K17333]
  nfatc3b (122874443): LOW QUALITY PROTEIN: nuclear factor of activated T-cells, cytoplasmic 3 [K17333]
  nfatc4 (122887472): nuclear factor of activated T-cells, cytoplasmic 4 isoform X1 [K17334]
  122861418: DNA (cytosine-5)-methyltransferase 3A-like isoform X1 [K17398; EC 2.1.1.37]
  122862743: DNA (cytosine-5)-methyltransferase 3A-like isoform X1 [K17398; EC 2.1.1.37]
  stab2 (122871452): stabilin-2 [K19013]
  stab1 (122861335): stabilin-1 isoform X1 [K19020]
  ano5b (122875309): anoctamin-5b isoform X1 [K19480]
  ano5a (122875387): anoctamin-5 isoform X1 [K19480]
  ano3 (122875378): anoctamin-3 isoform X1 [K19498]
  122871278: anoctamin-4-like isoform X1 [K19499]
  ano6 (122870993): anoctamin-6 isoform X1 [K19500]
  ano7 (122879178): anoctamin-7 [K19501]
  ano11 (122883557): anoctamin-7 isoform X1 [K19501]
  122875390: anoctamin-9 isoform X1 [K19503]
  ano9b (122881065): anoctamin-9 [K19503]
  si:ch211-266g18.9 (122862049): vacuolar protein sorting-associated protein 3 [K20177]
  tgfbrap1 (122876281): vacuolar protein sorting-associated protein 3 [K20177]
  vps8 (122883898): vacuolar protein sorting-associated protein 8 [K20178]
  vps11 (122888337): vacuolar protein sorting-associated protein 11 homolog isoform X1 [K20179]
  vps16 (122871913): vacuolar protein sorting-associated protein 16 homolog isoform X1 [K20180]
  vps18 (122863706): vacuolar protein sorting-associated protein 18 homolog [K20181]
  vps33a (122876652): vacuolar protein sorting-associated protein 33A [K20182]
  vps39 (122861726): vam6/Vps39-like protein isoform X1 [K20183]
  vps41 (122866372): vacuolar protein sorting-associated protein 41 homolog [K20184]
  gulp1a (122885204): PTB domain-containing engulfment adapter protein 1 [K23285]
  122879534: lysosomal amino acid transporter 1 homolog [K23678]
  slc66a1 (122883275): lysosomal amino acid transporter 1 homolog isoform X1 [K23678]
  megf10 (122865236): multiple epidermal growth factor-like domains protein 10/11 [K24068]
  megf11 (122875146): multiple epidermal growth factor-like domains protein 10/11 [K24068]
  122878957: multiple epidermal growth factor-like domains protein 10/11 [K24068]
  scarf1 (122879429): scavenger receptor class F member 1 [K24318]
  xkr6b (122862937): XK-related protein 4/6/7 [K26811]
  xkr6a (122872212): XK-related protein 4/6/7 [K26811]
  xkr7b (122882591): XK-related protein 4/6/7 [K26811]
  xkr7a (122882911): XK-related protein 4/6/7 [K26811]
  xkr4 (122886340): XK-related protein 4/6/7 [K26811]
  xkr9 (122866230): XK-related protein 9 [K26814]
  atp11a (122872105): phospholipid-transporting ATPase [K26934; EC 7.6.2.1]
  atp11b (122877258): phospholipid-transporting ATPase [K26934; EC 7.6.2.1]
  atp11c (122879906): phospholipid-transporting ATPase [K26934; EC 7.6.2.1]
  122885743: phospholipid-transporting ATPase [K26934; EC 7.6.2.1]
  tmem30b (122861751): cell cycle control protein 50 [K26935]
  cdc50aa (122861806): cell cycle control protein 50 [K26935]
  122863116: cell cycle control protein 50 [K26935]
  cdc50c (122886120): cell cycle control protein 50 [K26935]
